EMBL GEMs Asticcacaulis biprosthecum C19: Nucleotide Salvage Pathway
Organism: Asticcacaulis biprosthecum C19
68 reactions and 51 genes.
The model file names no subsystems; reactions are grouped by the subsystem or pathway that their identifiers have in BiGG, VMH, KEGG or MetaCyc, so a group may be only a fragment of its pathway.

reaction | equation | compartment | EC | gene rule | PMID
ADA: Adenosine deaminase | Adenosine + H+ + H2O -> Inosine + Ammonium | cytosol | 3.5.4.4 | WP_006272703.1 | -
INSH: Inosine hydrolase | H2O + Inosine -> Hypoxanthine + D-Ribose | cytosol | 3.2.2.8 | WP_006273368.1 or WP_040309282.1 | -
HXAND: Hypoxanthine dehydrogenase | H2O + Hypoxanthine + Nicotinamide adenine dinucleotide -> H+ + Nicotinamide adenine dinucleotide - reduced + Xanthine | cytosol | 1.17.1.4 | WP_006271788.1 or WP_006271789.1 or WP_006271791.1 or (WP_006273816.1 and WP_085930194.1) | -
XAND: Xanthine dehydrogenase | H2O + Nicotinamide adenine dinucleotide + Xanthine -> H+ + Nicotinamide adenine dinucleotide - reduced + Urate | cytosol | 1.17.1.4 | WP_006271788.1 or WP_006271789.1 or WP_006271791.1 or (WP_006273816.1 and WP_085930194.1) | -
HXPRT: Hypoxanthine phosphoribosyltransferase (Hypoxanthine) | Hypoxanthine + 5-Phospho-alpha-D-ribose 1-diphosphate -> IMP + Diphosphate | cytosol | 2.4.2.8 | WP_050808195.1 | -
ADK1: Adenylate kinase | AMP + ATP <-> 2 ADP | cytosol | 2.7.4.3 | WP_006273913.1 | -
ADK3: Adentylate kinase (GTP) | AMP + GTP <-> ADP + GDP | cytosol | 2.7.4.4 | WP_006273913.1 | -
ADNCYC: Adenylate cyclase | ATP -> CAMP + Diphosphate | cytosol | 4.6.1.1 | WP_006273320.1 | -
PDE1: 3',5'-cyclic-nucleotide phosphodiesterase | CAMP + H2O -> AMP + H+ | cytosol | 3.1.4.53 | WP_006273027.1 or WP_083811357.1 | -
ADNK1: Adenosine kinase | Adenosine + ATP -> ADP + AMP + H+ | cytosol | 2.7.1.74 | WP_006272153.1 or WP_006273913.1 | -
ADPRDP: ADPribose diphosphatase | ADPribose + H2O -> AMP + 2 H+ + Alpha-D-Ribose 5-phosphate | cytosol | 3.6.1.13 | WP_006272408.1 or WP_006275126.1 or WP_006275474.1 or WP_040310022.1 | -
AMPN: AMP nucleosidase | AMP + H2O -> Adenine + Alpha-D-Ribose 5-phosphate | cytosol | 3.2.2.4 | WP_050808169.1 | -
ADD: Adenine deaminase | Adenine + H+ + H2O -> Hypoxanthine + Ammonium | cytosol | 3.5.4.2 | WP_006274236.1 | -
ATPHs: ATP amine hydrolysis (spontaneous) | ATP + H+ + H2O -> ITP + Ammonium | cytosol | 3.5.4.18 | none (spontaneous) | -
ADK4: Adentylate kinase (ITP) | AMP + ITP <-> ADP + IDP | cytosol | - | WP_006273913.1 | -
NTP10: Nucleoside-triphosphatase (ITP) | H2O + ITP -> H+ + IDP + Phosphate | cytosol | 3.6.1.5 | WP_006272335.1 | -
NTPP9: Nucleoside triphosphate pyrophosphorylase (itp) | H2O + ITP -> H+ + IMP + Diphosphate | cytosol | 3.6.1.8 | WP_006271240.1 | -
CSND: Cytosine deaminase | Cytosine + H+ + H2O -> Ammonium + Uracil | cytosol | 3.5.4.1 | WP_006274739.1 | -
PYROX: Pyrimidine oxygenase | H+ + Nicotinamide adenine dinucleotide - reduced + O2 + Uracil -> Nicotinamide adenine dinucleotide + Ureidoacrylate peracid | cytosol | - | - | -
URACPAH: Peroxyureidoacrylate hydrolase | H2O + Ureidoacrylate peracid -> Carbamate + H+ + Peroxyaminoacrylate | cytosol | 3.5.1.110 | WP_006273708.1 | -
CBMD: Carbamate deaminase | Carbamate + 2 H+ -> CO2 + Ammonium | cytosol | 4.2.1.104 | none (spontaneous) | -
POAACR: Peroxyaminoacrylate reductase | Nicotinamide adenine dinucleotide - reduced + Peroxyaminoacrylate -> 3-Aminoacrylate + H2O + Nicotinamide adenine dinucleotide | cytosol | - | WP_006273709.1 | -
3AMACHYD: 3-aminoacrylate hydrolase | 3-Aminoacrylate + H+ + H2O -> Malonate semialdehyde + Ammonium | cytosol | 3.5.1.- | WP_050808301.1 | -
CYTK1: Cytidylate kinase (CMP) | ATP + CMP <-> ADP + CDP | cytosol | 2.7.4.25 | WP_006270962.1 | -
NDPK3: Nucleoside-diphosphate kinase (ATP:CDP) | ATP + CDP <-> ADP + CTP | cytosol | 2.7.4.6 | WP_085930202.1 | -
NTP5: Nucleoside-triphosphatase (CTP) | CTP + H2O -> CDP + H+ + Phosphate | cytosol | 3.6.1.5 | WP_006272335.1 | -
RNDR3: Ribonucleoside-diphosphate reductase (CDP) | CDP + Reduced thioredoxin -> DCDP + H2O + Oxidized thioredoxin | cytosol | 1.17.4.1 | WP_006270971.1 or WP_006271224.1 | -
CYTK2: Cytidylate kinase (dCMP) | ATP + DCMP <-> ADP + DCDP | cytosol | 2.7.4.25 | WP_006270962.1 | -
NDPK7: Nucleoside-diphosphate kinase (ATP:dCDP) | ATP + DCDP <-> ADP + DCTP | cytosol | 2.7.4.6 | WP_085930202.1 | -
NTPP3: Nucleoside triphosphate pyrophosphorylase (dctp) | DCTP + H2O -> DCMP + H+ + Diphosphate | cytosol | 3.6.1.65 | WP_006271726.1 or WP_006275126.1 or WP_083811551.1 | -
NTPP4: Nucleoside triphosphate pyrophosphorylase (ctp) | CTP + H2O -> CMP + H+ + Diphosphate | cytosol | 3.6.1.8 | WP_006271726.1 or WP_006275126.1 or WP_083811551.1 | -
DCYTD: Deoxycytidine deaminase | Deoxycytidine + H+ + H2O -> Deoxyuridine + Ammonium | cytosol | 3.5.4.5 | WP_006272550.1 | -
DURIK1: Deoxyuridine kinase (ATP:Deoxyuridine) | ATP + Deoxyuridine -> ADP + DUMP + H+ | cytosol | 2.7.1.21 | - | -
TMDS: Thymidylate synthase | DUMP + 5,10-Methylenetetrahydrofolate -> 7,8-Dihydrofolate + DTMP | cytosol | 2.1.1.45 | WP_040308587.1 or WP_040309051.1 | -
DTMPK: DTMP kinase | ATP + DTMP <-> ADP + DTDP | cytosol | 2.7.4.9 | WP_006274381.1 | -
NDPK4: Nucleoside-diphosphate kinase (ATP:dTDP) | ATP + DTDP <-> ADP + DTTP | cytosol | 2.7.4.6 | WP_085930202.1 | -
NTPP7: Nucleoside triphosphate pyrophosphorylase (dttp) | DTTP + H2O -> DTMP + H+ + Diphosphate | cytosol | 3.6.1.19 | WP_083811551.1 | -
DGUNC: Diguanylate cyclase | 2 GTP -> 2 Diphosphate + Cyclic diguanosine monophosphate | cytosol | - | WP_006271405.1 or WP_006273794.1 or WP_006274025.1 or WP_006274224.1 or WP_006274388.1 or WP_006274971.1 or WP_040309267.1 or WP_040309787.1 | -
GTPHs: GTP amine hydrolysis (spontaneous) | GTP + H+ + H2O -> Ammonium + XTP | cytosol | - | none (spontaneous) | -
NTPP11: Nucleoside triphosphate pyrophosphorylase (xtp) | H2O + XTP -> H+ + Diphosphate + Xanthosine 5'-phosphate | cytosol | 3.6.1.66 | WP_006271240.1 | -
GUAPRT: Guanine phosphoribosyltransferase | Guanine + 5-Phospho-alpha-D-ribose 1-diphosphate -> GMP + Diphosphate | cytosol | 2.4.2.8 | WP_050808195.1 | -
GK1: Guanylate kinase (GMP:ATP) | ATP + GMP <-> ADP + GDP | cytosol | 2.7.4.8 | WP_006274587.1 | -
LDGUNPD: Linear diguanylate phosphodiesterase | H2O + 5-Phosphoguanylyl(3->5)guanosine -> 2 GMP + H+ | cytosol | - | - | -
NDPK1: Nucleoside-diphosphate kinase (ATP:GDP) | ATP + GDP <-> ADP + GTP | cytosol | 2.7.4.6 | WP_085930202.1 | -
NDPK2: Nucleoside-diphosphate kinase (ATP:UDP) | ATP + UDP <-> ADP + UTP | cytosol | 2.7.4.6 | WP_085930202.1 | -
NTPP8: Nucleoside triphosphate pyrophosphorylase (utp) | H2O + UTP -> H+ + Diphosphate + UMP | cytosol | 3.6.1.8 | WP_083811551.1 | -
NTD2: 5'-nucleotidase (UMP) | H2O + UMP -> Phosphate + Uridine | cytosol | 3.1.3.5 | WP_006272238.1 | -
UMPK: UMP kinase | ATP + UMP <-> ADP + UDP | cytosol | 2.7.4.4 | WP_006270962.1 or WP_006274308.1 | -
NNATr: Nicotinate-nucleotide adenylyltransferase | ATP + H+ + Nicotinate D-ribonucleotide <-> Deamino-NAD+ + Diphosphate | cytosol | 2.7.7.18 | WP_006271451.1 or WP_006272935.1 | -
NTD4: 5'-nucleotidase (CMP) | CMP + H2O -> Cytidine + Phosphate | cytosol | 3.1.3.91 | WP_006272238.1 | -
CYTD: Cytidine deaminase | Cytidine + H+ + H2O -> Ammonium + Uridine | cytosol | 3.5.4.5 | WP_006272550.1 | -
NTP3: Nucleoside-triphosphatase (GTP) | GTP + H2O -> GDP + H+ + Phosphate | cytosol | 3.6.5.6 | WP_006272335.1 | -
NTPP2: Nucleoside triphosphate pyrophosphorylase (gtp) | GTP + H2O -> GMP + H+ + Diphosphate | cytosol | 3.6.1.8 | WP_006271726.1 or WP_083811551.1 | -
NTPP6: Nucleoside triphosphate pyrophosphorylase (atp) | ATP + H2O -> AMP + H+ + Diphosphate | cytosol | 3.6.1.8 | WP_083811551.1 | -
RNDR1: Ribonucleoside-diphosphate reductase (ADP) | ADP + Reduced thioredoxin -> DADP + H2O + Oxidized thioredoxin | cytosol | 1.17.4.1 | WP_006270971.1 or WP_006271224.1 | -
DADK: Deoxyadenylate kinase | ATP + DAMP <-> ADP + DADP | cytosol | 2.7.4.3 | WP_006273913.1 | -
NDPK8: Nucleoside-diphosphate kinase (ATP:dADP) | ATP + DADP <-> ADP + DATP | cytosol | 2.7.4.6 | WP_085930202.1 | -
NTPP5: Nucleoside triphosphate pyrophosphorylase (datp) | DATP + H2O -> DAMP + H+ + Diphosphate | cytosol | 3.6.1.19 | WP_083811551.1 | -
RNDR2: Ribonucleoside-diphosphate reductase (GDP) | GDP + Reduced thioredoxin -> DGDP + H2O + Oxidized thioredoxin | cytosol | 1.17.4.1 | WP_006270971.1 or WP_006271224.1 | -
DGK1: Deoxyguanylate kinase (dGMP:ATP) | ATP + DGMP <-> ADP + DGDP | cytosol | 2.7.4.8 | WP_006274587.1 | -
NDPK5: Nucleoside-diphosphate kinase (ATP:dGDP) | ATP + DGDP <-> ADP + DGTP | cytosol | 2.7.4.6 | WP_085930202.1 | -
NTPP1: Nucleoside triphosphate pyrophosphorylase (dgtp) | DGTP + H2O -> DGMP + H+ + Diphosphate | cytosol | 3.6.1.19 | WP_006271726.1 or WP_083811551.1 | -
NTPTP1: Nucleoside triphosphate tripolyhydrolase | DGTP + H2O -> Deoxyguanosine + Inorganic triphosphate | cytosol | 3.1.5.1 | WP_006274023.1 | -
RNDR4: Ribonucleoside-diphosphate reductase (UDP) | Reduced thioredoxin + UDP -> DUDP + H2O + Oxidized thioredoxin | cytosol | 1.17.4.1 | WP_006270971.1 or WP_006271224.1 | -
NDPK6: Nucleoside-diphosphate kinase (ATP:dUDP) | ATP + DUDP <-> ADP + DUTP | cytosol | 2.7.4.6 | WP_085930202.1 | -
DUTPDP: DUTP diphosphatase | DUTP + H2O -> DUMP + H+ + Diphosphate | cytosol | 3.6.1.23 | WP_006271256.1 | -
TMDK1: Thymidine kinase (ATP:thymidine) | ATP + Thymidine -> ADP + DTMP + H+ | cytosol | 2.7.1.21 | - | -
XTSNH: Xanthosine hydrolase | H2O + Xanthosine -> D-Ribose + Xanthine | cytosol | 3.2.2.1 | WP_006273368.1 or WP_040309282.1 | -